Organism: Agromyces binzhouensis. Proteins placed by automatic annotation (unreviewed entries).

Other members. Genes: rfbD (ESO86_01840, A0A4V1QTE3)

Pathway: dTDP-L-rhamnose biosynthesis (carbohydrate biosynthesis) in Agromyces binzhouensis.
